Protein homeostasis > autophagy > nucleation complexes > regulatory component VPS30/ATG6
Utricularia gibba, MapMan bin assignment (PLAZA 5.0)

Identifier: 19.3.2.2
Parent bin: Protein homeostasis > autophagy > nucleation complexes

Genes assigned to this bin (1):
- unitig_62.g23797
